D-ribose degradation in Vagococcus bubulae

Class: Carbohydrate metabolism. Proteins placed by automatic annotation (unreviewed entries).

Sub-pathway: D-ribose 5-phosphate from beta-D-ribopyranose
Step 1 of 2: D-ribose pyranase (EC 5.4.99.62). Genes: rbsD (CBF36_08915, A0A429ZER9)
  beta-D-ribopyranose = beta-D-ribofuranose [RHEA:25432]
Step 2 of 2: ribokinase (EC 2.7.1.15). Genes: rbsK (CBF36_08920, A0A429ZEU5)
  D-ribose + ATP = D-ribose 5-phosphate + ADP + H(+) [RHEA:13697]
